Organism: Acetoanaerobium noterae. Proteins placed by automatic annotation (unreviewed entries).

Other members. Genes: efp (SAMN02745120_0293, A0A1T4ZRR1)

Pathway: polypeptide chain elongation (protein biosynthesis) in Acetoanaerobium noterae.
